# Biosynthesis of vancomycin group antibiotics - Nocardiopsis gilva
KEGG pathway ngv01055
Organism: Nocardiopsis gilva (Prokaryotes > Bacteria > Actinomycetota > Nocardiopsis)
The steps and any description are KEGG's general ones. This genome's genes are matched to them by orthology.
Class: Metabolism > Metabolism of terpenoids and polyketides

Reactions
* dTDP-glucose => dTDP-4-oxo-6-deoxy-D-glucose. dTDP-glucose <=> dTDP-4-oxo-6-deoxy-D-glucose + H2O (R06513, EC 4.2.1.46). Catalysed by dTDP-glucose 4,6-dehydratase: rfbB (CDO52_02245), rfbB (CDO52_02810).
* dTDP-4-oxo-6-deoxy-D-glucose => dTDP-3,4-dioxo-2,6-dideoxy-D-glucose. dTDP-4-oxo-6-deoxy-D-glucose <=> dTDP-3,4-dioxo-2,6-dideoxy-D-glucose + H2O (R05518, EC 4.2.1.159). Catalysed by dTDP-4-dehydro-6-deoxy-alpha-D-glucopyranose 2,3-dehydratase: CDO52_02795.
* dTDP-3,4-dioxo-2,6-dideoxy-D-glucose => dTDP-3-amino-2,3,6-trideoxy-4-keto-D-glucose. dTDP-3,4-dioxo-2,6-dideoxy-D-glucose + L-Glutamate <=> dTDP-3-amino-2,3,6-trideoxy-4-keto-D-glucose + 2-Oxoglutarate (R06631, EC 2.6.1.-). Catalysed by dTDP-3-amino-2,3,6-trideoxy-4-keto-D-glucose/dTDP-3-amino-3,4,6-trideoxy-alpha-D-glucose/dTDP-2,6-dideoxy-D-kanosamine transaminase: CDO52_02790.
* dTDP-3-amino-2,3,6-trideoxy-C-methyl-D-erythro-hexopyranos-4-ulose <=> dTDP-L-4-oxovancosamine (R06628, EC 5.1.3.-). Catalysed by 5-epimerase: CDO52_02805.
